Fatty acid biosynthesis in Helicobacter marmotae

Class: Lipid metabolism. Proteins placed by automatic annotation (unreviewed entries).

Member: enoyl-[acyl-carrier-protein] reductase (NADH) (EC 1.3.1.9). Genes: CQA63_03595 (A0A3D8I596)
  a 2,3-saturated acyl-[ACP] + NAD(+) = a (2E)-enoyl-[ACP] + NADH + H(+) [RHEA:10240]
Member: beta-ketoacyl-[acyl-carrier-protein] synthase III (EC 2.3.1.180). Genes: fabH (CQA63_00970, A0A3D8I7M2)
  malonyl-[ACP] + acetyl-CoA + H(+) = 3-oxobutanoyl-[ACP] + CO2 + CoA [RHEA:12080]
Member: 3-oxoacyl-[acyl-carrier-protein] reductase (EC 1.1.1.100). Genes: CQA63_06950 (A0A3D8I2L1)
  a (3R)-hydroxyacyl-[ACP] + NADP(+) = a 3-oxoacyl-[ACP] + NADPH + H(+) [RHEA:17397]
Member: beta-ketoacyl-[acyl-carrier-protein] synthase I (EC 2.3.1.41); beta-ketoacyl-[acyl-carrier-protein] synthase II (EC 2.3.1.179). Genes: CQA63_06960 (A0A3D8I3P8)
  a fatty acyl-[ACP] + malonyl-[ACP] + H(+) = a 3-oxoacyl-[ACP] + holo-[ACP] + CO2 [RHEA:22836]
  (9Z)-hexadecenoyl-[ACP] + malonyl-[ACP] + H(+) = 3-oxo-(11Z)-octadecenoyl-[ACP] + holo-[ACP] + CO2 [RHEA:55040]
Other members. Genes: acpP (CQA63_06955, A0A3D8I2J7), accB (CQA63_03185, A0A3D8I5Z8)
